Organism: Betta splendens. Proteins placed by automatic annotation (unreviewed entries).

Sub-pathway: L-glutamate 5-semialdehyde from L-glutamate
Step 2 of 2: glutamate-5-semialdehyde dehydrogenase (EC 1.2.1.41); glutamate 5-kinase (EC 2.7.2.11). Genes: aldh18a1 (A0A6P7L5I1), LOC114870706 (A0A6P7PV20)
  L-glutamate 5-semialdehyde + phosphate + NADP(+) = L-glutamyl 5-phosphate + NADPH + H(+) [RHEA:19541]
  L-glutamate + ATP = L-glutamyl 5-phosphate + ADP [RHEA:14877]

Sub-pathway: L-glutamate 5-semialdehyde from L-ornithine
Step 1 of 1: ornithine aminotransferase (EC 2.6.1.13). Genes: oat (A0A6P7L7G7)
  a 2-oxocarboxylate + L-ornithine = L-glutamate 5-semialdehyde + an L-alpha-amino acid [RHEA:13877]
  L-ornithine + 2-oxoglutarate = L-glutamate 5-semialdehyde + L-glutamate [RHEA:25160]

Sub-pathway: L-proline from L-glutamate 5-semialdehyde
Step 1 of 1: pyrroline-5-carboxylate reductase (EC 1.5.1.2). Genes: pycr3 (A0A6P7MBS9)
  L-proline + NAD(+) = (S)-1-pyrroline-5-carboxylate + NADH + 2 H(+) [RHEA:14105]
  L-proline + NADP(+) = (S)-1-pyrroline-5-carboxylate + NADPH + 2 H(+) [RHEA:14109]
Step 1 of 1: pyrroline-5-carboxylate reductase (EC 1.5.1.2). Genes: pycr3 (A0A6P7MCG5), pycr1a (A0A6P7N7V1), pycr1b (A0A6P7N8D6)
  L-proline + NADP(+) = (S)-1-pyrroline-5-carboxylate + NADPH + 2 H(+) [RHEA:14109]
  L-proline + NAD(+) = (S)-1-pyrroline-5-carboxylate + NADH + 2 H(+) [RHEA:14105]

Pathway: L-proline biosynthesis (amino-acid biosynthesis) in Betta splendens.
